thiazole component of thiamine diphosphate biosynthesis II in Cladosiphon okamuranus
Subsystem of cokagem C.okamuranus carotenoid curated, a genome-scale metabolic model of Cladosiphon okamuranus. It holds 4 reactions and 10 genes.

reaction | equation | compartment | EC | gene rule | PMID
1-deoxy-D-xylulose-5-phosphate synthase | pyruvate + D-glyceraldehyde 3-phosphate + H+ → CO2 + 1-deoxy-D-xylulose 5-phosphate | cytosol | - | (g7003.t1) or (g14829.t1) | -
1-deoxy-D-xylulose 5-phosphate:thiol sulfurtransferase | 1-deoxy-D-xylulose 5-phosphate + 2-iminoacetate + a thiocarboxy-[ThiS-Protein] → 2-[(2R,5Z)-2-carboxy-4-methylthiazol-5(2H)-ylidene]ethyl phosphate + 2 H2O + a ThiS sulfur-carrier protein | cytosol | - | g3297.t1 | -
glycine oxidase | oxygen + glycine → H+ + hydrogen peroxide + 2-iminoacetate | cytosol | - | g3297.t1 | -
L-cysteine:[protein cysteine] sulfurtransferase | an [L-cysteine desulfurase]-L-cysteine + L-cysteine → an [L-cysteine desulfurase]-S-sulfanyl-L-cysteine + L-alanine | cytosol | - | (g5904.t1) or (g10378.t1) or (g14379.t1) or (g15803.t1) or (g15803.t2) or (g7234.t1) or (g7599.t1) | -